Organism: Medicago truncatula
Source: MapMan bin assignment (PLAZA 5.0)

Genes assigned to this bin (3):
- Medtr1g109230
- Medtr6g081860
- Medtr8g106610

MapMan bin: Chromatin organisation > post-translational histone modification > histone lysine methylation > class-I histone methyltransferase activities > PRC2 histone methylation complex > associated protein factors > histone H3 demethylase (ICU11/CP)
Identifier: 12.3.3.2.1.2.7
Parent bin: Chromatin organisation > post-translational histone modification > histone lysine methylation > class-I histone methyltransferase activities > PRC2 histone methylation complex > associated protein factors
